Organism: Dickeya parazeae Ech586. Proteins placed by automatic annotation (unreviewed entries).

Sub-pathway: formate from pyruvate
Step 1 of 1: formate C-acetyltransferase (EC 2.3.1.54). Genes: Dd586_2285 (D2C1J2)
  formate + acetyl-CoA = pyruvate + CoA [RHEA:11844]

Pathway: pyruvate fermentation (fermentation) in Dickeya parazeae Ech586.
